Organism: Helianthus annuus
Source: MapMan bin assignment (PLAZA 5.0)

Genes assigned to this bin (2):
- HanXRQChr04g0116521
- HanXRQChr04g0116511

MapMan bin: Chromatin organisation > histone chaperone activities > CAF1 histone chaperone complex > component CAF1b/FAS2
Identifier: 12.2.1.2
Parent bin: Chromatin organisation > histone chaperone activities > CAF1 histone chaperone complex
